# Purine metabolism - Petrimonas mucosa
KEGG pathway pmuc00230
Organism: Petrimonas mucosa (Prokaryotes > Bacteria > Bacteroidota > Petrimonas)
Projected from a reference pathway through KEGG orthologs, so not all of it need apply to this organism.
Class: Metabolism > Nucleotide metabolism

[Guanine ribonucleotide biosynthesis, IMP => GDP,GTP (module M00050, complete in this genome)]
(1) IMP => Xanthosine 5'-phosphate. IMP + NAD+ + H2O <=> Xanthosine 5'-phosphate + NADH + H+ (R01130, EC 1.1.1.205). Catalysed by IMP dehydrogenase: guaB (ING2E5A_3027).
(2) Xanthosine 5'-phosphate => GMP. ATP + Xanthosine 5'-phosphate + Ammonia <=> AMP + Diphosphate + GMP (R01230, EC 6.3.5.2). Catalysed by GMP synthase (glutamine-hydrolysing): guaA (ING2E5A_0631). Alternatively: ATP + Xanthosine 5'-phosphate + L-Glutamine + H2O <=> AMP + Diphosphate + GMP + L-Glutamate (R01231, EC 6.3.5.2). Catalysed by GMP synthase (glutamine-hydrolysing): guaA.
(3) GMP <=> GDP. ATP + GMP <=> ADP + GDP (R00332, EC 2.7.4.8). Catalysed by guanylate kinase: gmk (ING2E5A_1851).
(4) GDP <=> GTP. ATP + GDP <=> ADP + GTP (R00330, EC 2.7.4.6). Catalysed by nucleoside-diphosphate kinase: ndk (ING2E5A_2785).

[Adenine ribonucleotide biosynthesis, IMP => ADP,ATP (module M00049, complete in this genome)]
(1) IMP => N6-(1,2-Dicarboxyethyl)-AMP. GTP + IMP + L-Aspartate <=> GDP + Orthophosphate + N6-(1,2-Dicarboxyethyl)-AMP (R01135, EC 6.3.4.4). Catalysed by adenylosuccinate synthase: purA (ING2E5A_2409).
(2) N6-(1,2-Dicarboxyethyl)-AMP => AMP. N6-(1,2-Dicarboxyethyl)-AMP <=> Fumarate + AMP (R01083, EC 4.3.2.2). Catalysed by adenylosuccinate lyase: purB (ING2E5A_1897).
(3) AMP <=> ADP. ATP + AMP <=> 2 ADP (R00127, EC 2.7.4.3). Catalysed by adenylate kinase: adk (ING2E5A_0480).
(4) ADP <=> ATP. ATP + NDP <=> ADP + Nucleoside triphosphate (R00331, EC 2.7.4.6). Catalysed by nucleoside-diphosphate kinase: ndk.

[De novo purine biosynthesis, PRPP + glutamine => IMP (module M00048, partly present)]
(1) 5-Phospho-alpha-D-ribose 1-diphosphate + L-Glutamine => 5-Phosphoribosylamine. 5-Phosphoribosylamine + Diphosphate + L-Glutamate <=> L-Glutamine + 5-Phospho-alpha-D-ribose 1-diphosphate + H2O (R01072, EC 2.4.2.14). Catalysed by amidophosphoribosyltransferase: purF (ING2E5A_0595).
(2) 5-Phosphoribosylamine => 5'-Phosphoribosylglycinamide. ATP + 5-Phosphoribosylamine + Glycine <=> ADP + Orthophosphate + 5'-Phosphoribosylglycinamide (R04144, EC 6.3.4.13). Catalysed by phosphoribosylamine---glycine ligase: purD (ING2E5A_0697).
(3) 5'-Phosphoribosylglycinamide => 5'-Phosphoribosyl-N-formylglycinamide. 10-Formyltetrahydrofolate + 5'-Phosphoribosylglycinamide <=> Tetrahydrofolate + 5'-Phosphoribosyl-N-formylglycinamide (R04325, EC 2.1.2.2). Catalysed by phosphoribosylglycinamide formyltransferase 1: PUR3 (ING2E5A_0687).
(4) 5'-Phosphoribosyl-N-formylglycinamide => 2-(Formamido)-N1-(5'-phosphoribosyl)acetamidine. ATP + 5'-Phosphoribosyl-N-formylglycinamide + L-Glutamine + H2O <=> ADP + Orthophosphate + 2-(Formamido)-N1-(5'-phosphoribosyl)acetamidine + L-Glutamate (R04463, EC 6.3.5.3). Catalysed by phosphoribosylformylglycinamidine synthase: ING2E5A_2477.
(5) 2-(Formamido)-N1-(5'-phosphoribosyl)acetamidine => Aminoimidazole ribotide. ATP + 2-(Formamido)-N1-(5'-phosphoribosyl)acetamidine <=> ADP + Orthophosphate + Aminoimidazole ribotide (R04208, EC 6.3.3.1). Catalysed by phosphoribosylformylglycinamidine cyclo-ligase: purM (ING2E5A_1686).
(6) Aminoimidazole ribotide => 5-Carboxyamino-1-(5-phospho-D-ribosyl)imidazole. Reaction R07404. No gene is listed for this step.
(7) 5-Carboxyamino-1-(5-phospho-D-ribosyl)imidazole <=> 1-(5-Phospho-D-ribosyl)-5-amino-4-imidazolecarboxylate (R07405, EC 5.4.99.18). Catalysed by 5-(carboxyamino)imidazole ribonucleotide mutase: purE (ING2E5A_1192).
(8) 1-(5-Phospho-D-ribosyl)-5-amino-4-imidazolecarboxylate <=> 1-(5'-Phosphoribosyl)-5-amino-4-(N-succinocarboxamide)-imidazole. ATP + 1-(5-Phospho-D-ribosyl)-5-amino-4-imidazolecarboxylate + L-Aspartate <=> ADP + Orthophosphate + 1-(5'-Phosphoribosyl)-5-amino-4-(N-succinocarboxamide)-imidazole (R04591, EC 6.3.2.6). Catalysed by phosphoribosylaminoimidazole-succinocarboxamide synthase: purC (ING2E5A_0593).
(9) 1-(5'-Phosphoribosyl)-5-amino-4-(N-succinocarboxamide)-imidazole <=> 1-(5'-Phosphoribosyl)-5-amino-4-imidazolecarboxamide. 1-(5'-Phosphoribosyl)-5-amino-4-(N-succinocarboxamide)-imidazole <=> Fumarate + 1-(5'-Phosphoribosyl)-5-amino-4-imidazolecarboxamide (R04559, EC 4.3.2.2). Catalysed by adenylosuccinate lyase: purB.
(10) 1-(5'-Phosphoribosyl)-5-amino-4-imidazolecarboxamide => 1-(5'-Phosphoribosyl)-5-formamido-4-imidazolecarboxamide. 10-Formyltetrahydrofolate + 1-(5'-Phosphoribosyl)-5-amino-4-imidazolecarboxamide <=> Tetrahydrofolate + 1-(5'-Phosphoribosyl)-5-formamido-4-imidazolecarboxamide (R04560, EC 2.1.2.3). Catalysed by phosphoribosylaminoimidazolecarboxamide formyltransferase / IMP cyclohydrolase: purH (ING2E5A_1497).
(11) 1-(5'-Phosphoribosyl)-5-formamido-4-imidazolecarboxamide <=> IMP. IMP + H2O <=> 1-(5'-Phosphoribosyl)-5-formamido-4-imidazolecarboxamide (R01127, EC 3.5.4.10). Catalysed by phosphoribosylaminoimidazolecarboxamide formyltransferase / IMP cyclohydrolase: purH.

[Deoxyribonucleotide biosynthesis, ADP/GDP/CDP/UDP => dATP/dGTP/dCTP/dUTP (module M00053, partly present)]
(1) ADP => dADP. dADP + Thioredoxin disulfide + H2O <=> Thioredoxin + ADP (R02017, EC 1.17.4.1). Catalysed by ribonucleoside-diphosphate reductase alpha chain: ING2E5A_1753.
(2) dADP <=> dATP. ATP + dADP <=> ADP + dATP (R01137, EC 2.7.4.6). Catalysed by nucleoside-diphosphate kinase: ndk.
(3) New starting compound: GDP => dGDP. dGDP + Thioredoxin disulfide + H2O <=> GDP + Thioredoxin (R02019, EC 1.17.4.1). Catalysed by ribonucleoside-diphosphate reductase alpha chain: ING2E5A_1753.
(4) dGDP <=> dGTP. ATP + dGDP <=> ADP + dGTP (R01857, EC 2.7.4.6). Catalysed by nucleoside-diphosphate kinase: ndk.
(5) New starting compound: CDP => dCDP. dCDP + Thioredoxin disulfide + H2O <=> Thioredoxin + CDP (R02024, EC 1.17.4.1). Catalysed by ribonucleoside-diphosphate reductase alpha chain: ING2E5A_1753.
(6) dCDP => dCTP. ATP + dCDP <=> ADP + dCTP (R02326, EC 2.7.4.6). Catalysed by nucleoside-diphosphate kinase: ndk.
(7) New starting compound: UDP => dUDP. dUDP + Thioredoxin disulfide + H2O <=> Thioredoxin + UDP (R02018, EC 1.17.4.1). Catalysed by ribonucleoside-diphosphate reductase alpha chain: ING2E5A_1753.
(8) dUDP => dUTP. ATP + dUDP <=> ADP + dUTP (R02331, EC 2.7.4.6). Catalysed by nucleoside-diphosphate kinase: ndk.

[Adenine ribonucleotide degradation, AMP => Urate (module M00958, partly present)]
(1) AMP => IMP. Reaction R00181. No gene is listed for this step.
(2) IMP => Inosine. IMP + H2O <=> Inosine + Orthophosphate (R01126, EC 3.1.3.5). Catalysed by 5'-nucleotidase: Nt5c1a3 (ING2E5A_0575), ING2E5A_1766; 5'/3'-nucleotidase: surE (ING2E5A_0693).
(3) From the substrate of step 1: AMP => Adenosine. AMP + H2O <=> Adenosine + Orthophosphate (R00183, EC 3.1.3.5). Catalysed by 5'-nucleotidase: Nt5c1a3, ING2E5A_1766; 5'/3'-nucleotidase: surE.
(4) Adenosine => Inosine. Adenosine + H2O <=> Inosine + Ammonia (R01560, EC 3.5.4.4). Catalysed by purine-nucleoside/S-methyl-5'-thioadenosine phosphorylase / adenosine deaminase: ylmD (ING2E5A_0478).
(5) Inosine <=> Hypoxanthine. Inosine + Orthophosphate <=> Hypoxanthine + alpha-D-Ribose 1-phosphate (R01863, EC 2.4.2.1). Catalysed by purine-nucleoside phosphorylase: punA (ING2E5A_1026); purine-nucleoside/S-methyl-5'-thioadenosine phosphorylase / adenosine deaminase: ylmD.
(6) Hypoxanthine => Xanthine. Reaction R01768 or R01769. No gene is listed for this step.
(7) Xanthine => Urate. Reaction R02103 or R02107. No gene is listed for this step.

[Guanine ribonucleotide degradation, GMP => Urate (module M00959, partly present)]
(1) GMP => Guanosine. GMP + H2O <=> Guanosine + Orthophosphate (R01227, EC 3.1.3.5). Catalysed by 5'-nucleotidase: Nt5c1a3, ING2E5A_1766; 5'/3'-nucleotidase: surE.
(2) Guanosine <=> Guanine. Guanosine + Orthophosphate <=> Guanine + alpha-D-Ribose 1-phosphate (R02147, EC 2.4.2.1). Catalysed by purine-nucleoside phosphorylase: punA; purine-nucleoside/S-methyl-5'-thioadenosine phosphorylase / adenosine deaminase: ylmD.
(3) Guanine => Xanthine. Reaction R01676. No gene is listed for this step.
(4) Xanthine => Urate. Reaction R02103 or R02107. No gene is listed for this step.

[Further reactions]
D-Ribose 5-phosphate => 5-Phospho-alpha-D-ribose 1-diphosphate. ATP + D-Ribose 5-phosphate <=> AMP + 5-Phospho-alpha-D-ribose 1-diphosphate (R01049, EC 2.7.6.1). Catalysed by ribose-phosphate pyrophosphokinase: prs (ING2E5A_1872).
1-(5'-Phosphoribosyl)-5-amino-4-imidazolecarboxamide <=> 5-Amino-4-imidazolecarboxyamide. 1-(5'-Phosphoribosyl)-5-amino-4-imidazolecarboxamide + Diphosphate <=> 5-Amino-4-imidazolecarboxyamide + 5-Phospho-alpha-D-ribose 1-diphosphate (R04378, EC 2.4.2.7). Catalysed by adenine phosphoribosyltransferase: apt (ING2E5A_0252).
AMP => Adenine. AMP + H2O <=> Adenine + D-Ribose 5-phosphate (R00182, EC 3.2.2.4). Catalysed by AMP nucleosidase: ING2E5A_1713.
Adenine => Hypoxanthine. Adenine + H2O <=> Hypoxanthine + Ammonia (R01244, EC 3.5.4.2). Catalysed by adenine deaminase: ING2E5A_0108.
Hypoxanthine => IMP. IMP + Diphosphate <=> Hypoxanthine + 5-Phospho-alpha-D-ribose 1-diphosphate (R01132, EC 2.4.2.8). Catalysed by hypoxanthine phosphoribosyltransferase: hpt (ING2E5A_2936).
Adenine <=> Deoxyadenosine. Deoxyadenosine + Orthophosphate <=> Adenine + 2-Deoxy-D-ribose 1-phosphate (R02557, EC 2.4.2.1). Catalysed by purine-nucleoside phosphorylase: punA.
dAMP <=> dADP. ATP + dAMP <=> ADP + dADP (R01547, EC 2.7.4.3). Catalysed by adenylate kinase: adk.
dAMP <=> Deoxyadenosine. dAMP + H2O <=> Deoxyadenosine + Orthophosphate (R02088, EC 3.1.3.5). Catalysed by 5'-nucleotidase: Nt5c1a3, ING2E5A_1766; 5'/3'-nucleotidase: surE.
Deoxyinosine <=> Hypoxanthine. Deoxyinosine + Orthophosphate <=> Hypoxanthine + 2-Deoxy-D-ribose 1-phosphate (R02748, EC 2.4.2.1). Catalysed by purine-nucleoside phosphorylase: punA.
AMP <=> Adenine. AMP + Diphosphate <=> Adenine + 5-Phospho-alpha-D-ribose 1-diphosphate (R00190, EC 2.4.2.7). Catalysed by adenine phosphoribosyltransferase: apt.
Adenosine <=> Adenine. Adenosine + Orthophosphate <=> Adenine + alpha-D-Ribose 1-phosphate (R01561, EC 2.4.2.1). Catalysed by purine-nucleoside phosphorylase: punA; purine-nucleoside/S-methyl-5'-thioadenosine phosphorylase / adenosine deaminase: ylmD.
Xanthine => Xanthosine 5'-phosphate. Xanthosine 5'-phosphate + Diphosphate <=> Xanthine + 5-Phospho-alpha-D-ribose 1-diphosphate (R02142, EC 2.4.2.8). Catalysed by hypoxanthine phosphoribosyltransferase: hpt.
Xanthosine 5'-phosphate => Xanthosine. Xanthosine 5'-phosphate + H2O <=> Xanthosine + Orthophosphate (R02719, EC 3.1.3.5). Catalysed by 5'-nucleotidase: Nt5c1a3, ING2E5A_1766; 5'/3'-nucleotidase: surE.
Xanthosine <=> Xanthine. Xanthosine + Orthophosphate <=> Xanthine + alpha-D-Ribose 1-phosphate (R02297, EC 2.4.2.1). Catalysed by purine-nucleoside phosphorylase: punA.
ATP => dATP. ATP + Formate <=> dATP + CO2 + H2O (R11634, EC 1.1.98.6). Catalysed by ribonucleoside-triphosphate reductase (formate): ING2E5A_1550.
Guanine => GMP. GMP + Diphosphate <=> Guanine + 5-Phospho-alpha-D-ribose 1-diphosphate (R01229, EC 2.4.2.8). Catalysed by hypoxanthine phosphoribosyltransferase: hpt.
dGTP => dGMP. dGTP + H2O <=> dGMP + Diphosphate (R01855, EC 3.6.1.-). Catalysed by XTP/dITP diphosphohydrolase: ING2E5A_0436.
dGMP <=> Deoxyguanosine. dGMP + H2O <=> Deoxyguanosine + Orthophosphate (R01968, EC 3.1.3.5). Catalysed by 5'-nucleotidase: Nt5c1a3, ING2E5A_1766; 5'/3'-nucleotidase: surE.
dGMP <=> dGDP. ATP + dGMP <=> ADP + dGDP (R02090, EC 2.7.4.8). Catalysed by guanylate kinase: gmk.
N6-Succino-2-amino-2'-deoxyadenylate => dZMP. N6-Succino-2-amino-2'-deoxyadenylate <=> dZMP + Fumarate (R12851, EC 4.3.2.2). Catalysed by adenylosuccinate lyase: purB.
dZMP => dZDP. dZMP + ATP <=> dZDP + ADP (R12852, EC 2.7.4.8). Catalysed by guanylate kinase: gmk.
dZDP => dZTP. dZDP + ATP <=> dZTP + ADP (R12853, EC 2.7.4.6). Catalysed by nucleoside-diphosphate kinase: ndk.
Deoxyguanosine <=> Guanine. Deoxyguanosine + Orthophosphate <=> Guanine + 2-Deoxy-D-ribose 1-phosphate (R01969, EC 2.4.2.1). Catalysed by purine-nucleoside phosphorylase: punA.
dGTP => Deoxyguanosine. dGTP + H2O <=> Deoxyguanosine + Triphosphate (R01856, EC 3.1.5.1). Catalysed by dGTPase: dgt2 (ING2E5A_0596).
GTP => Guanosine 3'-diphosphate 5'-triphosphate. ATP + GTP <=> AMP + Guanosine 3'-diphosphate 5'-triphosphate (R00429, EC 2.7.6.5). Catalysed by GTP diphosphokinase / guanosine-3',5'-bis(diphosphate) 3'-diphosphatase: spoT (ING2E5A_1401), relA3 (ING2E5A_1717); GTP pyrophosphokinase: ING2E5A_1439.
Guanosine 3',5'-bis(diphosphate) <=> GDP. Guanosine 3',5'-bis(diphosphate) + H2O <=> GDP + Diphosphate (R00336, EC 3.1.7.2). Catalysed by GTP diphosphokinase / guanosine-3',5'-bis(diphosphate) 3'-diphosphatase: spoT, relA3.
GTP => dGTP. GTP + Formate <=> dGTP + CO2 + H2O (R11633, EC 1.1.98.6). Catalysed by ribonucleoside-triphosphate reductase (formate): ING2E5A_1550.
IDP <=> ITP. ATP + IDP <=> ADP + ITP (R00722, EC 2.7.4.6). Catalysed by nucleoside-diphosphate kinase: ndk.
ITP => IMP. ITP + H2O <=> IMP + Diphosphate (R00720, EC 3.6.1.66). Catalysed by XTP/dITP diphosphohydrolase: ING2E5A_0436.
alpha-D-Ribose 1-phosphate <=> D-Ribose 5-phosphate (R01057, EC 5.4.2.2). Catalysed by phosphoglucomutase: pgcA (ING2E5A_1222).
XTP => Xanthosine 5'-phosphate. XTP + H2O <=> Xanthosine 5'-phosphate + Diphosphate (R02720, EC 3.6.1.66). Catalysed by XTP/dITP diphosphohydrolase: ING2E5A_0436.
dIDP <=> dITP. ATP + dIDP <=> ADP + dITP (R03530, EC 2.7.4.6). Catalysed by nucleoside-diphosphate kinase: ndk.
dITP => 2'-Deoxyinosine 5'-phosphate. dITP + H2O <=> 2'-Deoxyinosine 5'-phosphate + Diphosphate (R03531, EC 3.6.1.66). Catalysed by XTP/dITP diphosphohydrolase: ING2E5A_0436.
3'-AMP => Adenosine. 3'-AMP + H2O <=> Adenosine + Orthophosphate (R01562, EC 3.1.3.6). Catalysed by 5'/3'-nucleotidase: surE.
Guanosine 3'-phosphate => Guanosine. Guanosine 3'-phosphate + H2O <=> Guanosine + Orthophosphate (R02148, EC 3.1.3.6). Catalysed by 5'/3'-nucleotidase: surE.

[Modules complete in this genome]
Adenine ribonucleotide biosynthesis, IMP => ADP,ATP (M00049)
Guanine ribonucleotide biosynthesis, IMP => GDP,GTP (M00050)
PRPP biosynthesis, ribose-5P => PRPP (M00005)
